Path2Models BMID000000141679: Aminoacyl-tRNA biosynthesis
Organism: Rickettsia massiliae (strain Mtu5)
25 reactions and 49 genes.
The model assigns no subsystems; reactions are grouped by the KEGG pathway of their KEGG reaction, so a group may be only a fragment of its pathway. Arrows are two-way because the pipeline did not curate directions.

- (6S)-5,6,7,8-tetrahydrofolate + N-formylmethionyl-tRNA(fMet) <=> 10-formyltetrahydrofolate(2-) + Met-tRNA(Met) in the intracellular. 10-Formyltetrahydrofolate:L-methionyl-tRNA N-formyltransferase (EC 2.1.2.9), encoded by RMA_0280. KEGG R03940.
- H(+) + diphosphate(3-) + AMP + Met-tRNA(Met) <=> ATP + L-methionine zwitterion + tRNA(Met) in the intracellular. L-Methionine:tRNAMet ligase (AMP-forming) (EC 6.1.1.10), encoded by RMA_1081 or MetaCyc_GJD3_1106_MONOMER. KEGG R03659.
- H(+) + ATP + L-cysteine zwitterion + tRNA(Cys) <=> diphosphate(3-) + AMP + L-cysteinyl-tRNA(Cys) in the intracellular. L-Cysteine:tRNA(Cys) ligase (AMP-forming) (EC 6.1.1.16), encoded by RMA_0120 or MetaCyc_GJD3_123_MONOMER. KEGG R03650.
- ATP + L-glutamate + tRNA(Glu) <=> diphosphate(3-) + AMP + L-glutamyl-tRNA(Glu) in the intracellular. L-glutamate:tRNA(Glu) ligase (AMP-forming) (EC 6.1.1.17, 6.1.1.24), encoded by RMA_0462 or RMA_0992 or MetaCyc_GJD3_467_MONOMER or MetaCyc_GJD3_1013_MONOMER. KEGG R05578.
- H2O + ATP + L-glutamine zwitterion + L-glutamyl-tRNA(Glu) <=> 2 H(+) + ADP + L-glutamate + Gln-tRNA(Gln) + phosphate in the intracellular. Glu-tRNA(Gln):L-glutamine amido-ligase(ADP-forming) (EC 6.3.5.7), encoded by RMA_0201 or RMA_0202 or RMA_0203 or MetaCyc_GJD3_206_MONOMER or MetaCyc_GJD3_207_MONOMER or MetaCyc_GJD3_208_MONOMER. KEGG R03905.
- H(+) + diphosphate(3-) + AMP + Gln-tRNA(Gln) <=> ATP + L-glutamine zwitterion + tRNA(Gln) in the intracellular. L-Glutamine:tRNA(Gln) ligase (AMP-forming) (EC 6.1.1.18), no gene assigned. KEGG R03652.
- H2O + ATP + L-glutamine zwitterion + L-aspartyl-tRNA(Asn) <=> 2 H(+) + ADP + L-glutamate + Asn-tRNA(Asn) + phosphate in the intracellular. Asp-tRNA(Asn):L-glutamine amido-ligase (ADP-forming) (EC 6.3.5.6), encoded by RMA_0201 or RMA_0202 or RMA_0203. KEGG R04212.
- H(+) + diphosphate(3-) + AMP + Asn-tRNA(Asn) <=> L-asparagine zwitterion + ATP + tRNA(Asn) in the intracellular. L-Asparagine:tRNA(Asn) ligase (AMP-forming) (EC 6.1.1.22), no gene assigned. KEGG R03648.
- H(+) + ATP + tRNA(Gln) + L-glutamate <=> diphosphate(3-) + AMP + L-glutamyl-tRNA(Glu) in the intracellular. L-Glutamate:tRNA(Gln) ligase (AMP-forming) (EC 6.1.1.24), encoded by MetaCyc_GJD3_1013_MONOMER. KEGG R03651.
- H(+) + diphosphate(3-) + AMP + L-isoleucyl-tRNA(Ile) <=> L-isoleucine zwitterion + ATP + tRNA(Ile) in the intracellular. L-Isoleucine:tRNA(Ile) ligase (AMP-forming) (EC 6.1.1.5), encoded by RMA_0982 or MetaCyc_GJD3_1003_MONOMER. KEGG R03656.
- H(+) + diphosphate(3-) + AMP + L-histidyl-tRNA(His) <=> L-histidine zwitterion + ATP + tRNA(His) in the intracellular. L-Histidine:tRNA(His) ligase (AMP-forming) (EC 6.1.1.21), encoded by RMA_0422 or MetaCyc_GJD3_427_MONOMER. KEGG R03655.
- H(+) + diphosphate(3-) + AMP + L-phenylalanyl-tRNA(Phe) <=> ATP + tRNA(Phe) + L-phenylalanine in the intracellular. L-Phenylalanine:tRNA(Ala) ligase (AMP-forming) (EC 6.1.1.20), encoded by RMA_0598 or RMA_0599 or MetaCyc_GJD3_606_MONOMER or MetaCyc_GJD3_607_MONOMER. KEGG R03660.
- 2 H(+) + diphosphate(3-) + AMP + Arg-tRNA(Arg) <=> ATP + L-argininium(1+) + tRNA(Arg) in the intracellular. L-Arginine:tRNA(Arg) ligase (AMP-forming) (EC 6.1.1.19), encoded by RMA_0103 or MetaCyc_GJD3_105_MONOMER. KEGG R03646.
- H(+) + diphosphate(3-) + AMP + glycyl-tRNA(Gly) <=> glycine + ATP + tRNA(Gly) in the intracellular. glycine:tRNA(Gly) ligase (AMP-forming) (EC 6.1.1.14), encoded by RMA_1336 or RMA_1337 or MetaCyc_GJD3_1367_MONOMER or MetaCyc_GJD3_1368_MONOMER. KEGG R03654.
- ATP + L-aspartate(1-) + tRNA(Asp) <=> diphosphate(3-) + AMP + L-aspartyl-tRNA(Asn) in the intracellular. L-Aspartate:tRNA(Asp) ligase (AMP-forming) (EC 6.1.1.12, 6.1.1.23), encoded by RMA_0195 or MetaCyc_GJD3_200_MONOMER. KEGG R05577.
- H(+) + diphosphate(3-) + AMP + L-seryl-tRNA(Ser) <=> ATP + L-serine + tRNA(Ser) in the intracellular. L-Serine:tRNA(Ser) ligase (AMP-forming) (EC 6.1.1.11), encoded by RMA_1233 or MetaCyc_GJD3_1262_MONOMER. KEGG R03662.
- H(+) + ATP + L-serine + tRNA(Sec) <=> diphosphate(3-) + AMP + L-seryl-tRNA(Sec) in the intracellular. L-serine:tRNASec ligase (AMP-forming) (EC 6.1.1.11), encoded by RMA_1233 or MetaCyc_GJD3_1262_MONOMER. KEGG R08218.
- H(+) + diphosphate(3-) + AMP + L-valyl-tRNA(Val) <=> L-valine zwitterion + ATP + tRNA(Val) in the intracellular. L-Valine:tRNAVal ligase (AMP-forming) (EC 6.1.1.9), encoded by RMA_1087 or MetaCyc_GJD3_1112_MONOMER. KEGG R03665.
- H(+) + diphosphate(3-) + AMP + Ala-tRNA(Ala) <=> ATP + L-alanine zwitterion + tRNA(Ala) in the intracellular. L-Alanine:tRNA(Ala) ligase (AMP-forming) (EC 6.1.1.7), encoded by RMA_1379 or MetaCyc_GJD3_1413_MONOMER. KEGG R03038.
- H(+) + ATP + L-lysinium(1+) + MNXM95609 <=> diphosphate(3-) + AMP + L-lysyl-tRNA(Lys) in the intracellular. L-Lysine:tRNALys ligase (AMP-forming) (EC 6.1.1.6), encoded by RMA_0525 or MetaCyc_GJD3_531_MONOMER. KEGG R03658.
- H(+) + diphosphate(3-) + AMP + Leu-tRNA(Leu) <=> L-leucine zwitterion + ATP + tRNA(Leu) in the intracellular. L-Leucine:tRNA(Leu) ligase (AMP-forming) (EC 6.1.1.4), encoded by RMA_0602 or MetaCyc_GJD3_610_MONOMER. KEGG R03657.
- H(+) + diphosphate(3-) + AMP + L-threonyl-tRNA(Thr) <=> L-threonine zwitterion + ATP + tRNA(Thr) in the intracellular. L-Threonine:tRNA(Thr) ligase (AMP-forming) (EC 6.1.1.3), encoded by RMA_0304 or MetaCyc_GJD3_307_MONOMER. KEGG R03663.
- H(+) + diphosphate(3-) + AMP + L-tryptophyl-tRNA(Trp) <=> ATP + tRNA(Trp) + L-tryptophan zwitterion in the intracellular. L-Tryptophan -tRNA(Trp) ligase (AMP-forming) (EC 6.1.1.2), encoded by RMA_0803 or MetaCyc_GJD3_817_MONOMER. KEGG R03664.
- H(+) + diphosphate(3-) + AMP + L-tyrosyl-tRNA(Tyr) <=> ATP + L-tyrosine zwitterion + tRNA(Tyr) in the intracellular. L-Tyrosine:tRNA(Tyr) ligase (AMP-forming) (EC 6.1.1.1), encoded by RMA_0860 or MetaCyc_GJD3_876_MONOMER. KEGG R02918.
- H(+) + diphosphate(3-) + AMP + L-prolyl-tRNA(Pro) <=> L-proline + ATP + tRNA(Pro) in the intracellular. L-proline:tRNA(Pro) ligase (AMP-forming) (EC 6.1.1.15), encoded by RMA_0546 or MetaCyc_GJD3_554_MONOMER. KEGG R03661.

Genes: RMA_0280, RMA_0462, RMA_0992, MetaCyc_GJD3_467_MONOMER, MetaCyc_GJD3_1013_MONOMER, RMA_0982, MetaCyc_GJD3_1003_MONOMER, RMA_0422, MetaCyc_GJD3_427_MONOMER, RMA_0598, RMA_0599, MetaCyc_GJD3_606_MONOMER, MetaCyc_GJD3_607_MONOMER, RMA_0103, MetaCyc_GJD3_105_MONOMER, RMA_0120, MetaCyc_GJD3_123_MONOMER, RMA_1336, RMA_1337, MetaCyc_GJD3_1367_MONOMER, MetaCyc_GJD3_1368_MONOMER, RMA_0195, MetaCyc_GJD3_200_MONOMER, RMA_1233, MetaCyc_GJD3_1262_MONOMER, RMA_1081, MetaCyc_GJD3_1106_MONOMER, RMA_1087, MetaCyc_GJD3_1112_MONOMER, RMA_1379, MetaCyc_GJD3_1413_MONOMER, RMA_0525, MetaCyc_GJD3_531_MONOMER, RMA_0602, MetaCyc_GJD3_610_MONOMER, RMA_0304, MetaCyc_GJD3_307_MONOMER, RMA_0803, MetaCyc_GJD3_817_MONOMER, RMA_0860, MetaCyc_GJD3_876_MONOMER, RMA_0546, MetaCyc_GJD3_554_MONOMER, RMA_0201, RMA_0202, RMA_0203, MetaCyc_GJD3_206_MONOMER, MetaCyc_GJD3_207_MONOMER, MetaCyc_GJD3_208_MONOMER